Organism: Marinobacter lutaoensis. Proteins placed by automatic annotation (unreviewed entries).

Sub-pathway: menaquinol from 1,4-dihydroxy-2-naphthoate
Step 2 of 2: demethylmenaquinone methyltransferase (EC 2.1.1.163); 2-methoxy-6-polyprenyl-1,4-benzoquinol methylase (EC 2.1.1.201). Genes: ubiE (BTO32_11890, A0A1V2DS64)
  a 2-demethylmenaquinol + S-adenosyl-L-methionine = a menaquinol + S-adenosyl-L-homocysteine + H(+) [RHEA:42640]
  a 2-methoxy-6-(all-trans-polyprenyl)benzene-1,4-diol + S-adenosyl-L-methionine = a 5-methoxy-2-methyl-3-(all-trans-polyprenyl)benzene-1,4-diol + S-adenosyl-L-homocysteine + H(+) [RHEA:28286]

Not placed at a step:
Member: 1,4-dihydroxy-2-naphthoyl-CoA synthase (EC 4.1.3.36). Genes: menB (BTO32_06115, A0A1V2DWB0)
  2-succinylbenzoyl-CoA + H(+) = 1,4-dihydroxy-2-naphthoyl-CoA + H2O [RHEA:26562]
Other members. Genes: BTO32_16695 (A0A1V2DP83)

Pathway: menaquinone biosynthesis (quinol/quinone metabolism) in Marinobacter lutaoensis.
